Oxidative phosphorylation in Nocardiopsis flavescens

Class: Energy metabolism. Proteins placed by automatic annotation (unreviewed entries).

Member: cytochrome-c oxidase (EC 7.1.1.9). Genes: SAMN05421803_11727 (A0A1M6RAN2)
  4 Fe(II)-[cytochrome c] + O2 + 8 H(+)(in) = 4 Fe(III)-[cytochrome c] + 2 H2O + 4 H(+)(out) [RHEA:11436]
